Organism: Mesonia hippocampi. Proteins placed by automatic annotation (unreviewed entries).

Sub-pathway: 5-aminolevulinate from L-glutamyl-tRNA(Glu)
Step 1 of 2: glutamyl-tRNA reductase (EC 1.2.1.70). Genes: hemA (GGR32_000813, A0A840EJI6)
  (S)-4-amino-5-oxopentanoate + tRNA(Glu) + NADP(+) = L-glutamyl-tRNA(Glu) + NADPH + H(+) [RHEA:12344]
Step 2 of 2: glutamate-1-semialdehyde 2,1-aminomutase (EC 5.4.3.8). Genes: hemL (GGR32_000977, A0A840EUZ0)
  (S)-4-amino-5-oxopentanoate = 5-aminolevulinate [RHEA:14265]

Sub-pathway: coproporphyrinogen-III from 5-aminolevulinate
Step 1 of 4: porphobilinogen synthase (EC 4.2.1.24). Genes: GGR32_000819 (A0A840EN63)
  2 5-aminolevulinate = porphobilinogen + 2 H2O + H(+) [RHEA:24064]
Step 4 of 4: uroporphyrinogen decarboxylase (EC 4.1.1.37). Genes: hemE (GGR32_000817, A0A840EPL2)
  uroporphyrinogen III + 4 H(+) = coproporphyrinogen III + 4 CO2 [RHEA:19865]

Sub-pathway: protoporphyrinogen-IX from coproporphyrinogen-III (AdoMet route)
Step 1 of 1: coproporphyrinogen dehydrogenase (EC 1.3.98.3). Genes: GGR32_002366 (A0A840F1C1)
  coproporphyrinogen III + 2 S-adenosyl-L-methionine = protoporphyrinogen IX + 2 5'-deoxyadenosine + 2 L-methionine + 2 CO2 [RHEA:15425]

Sub-pathway: protoporphyrin-IX from protoporphyrinogen-IX
Step 1 of 1. Genes: GGR32_000809 (A0A840EN54)
  protoporphyrinogen IX + 3 A = protoporphyrin IX + 3 AH2 [RHEA:62000]

Pathway: protoporphyrin-IX biosynthesis (porphyrin-containing compound metabolism) in Mesonia hippocampi.
